Complex: Predicted complex ARMC8-CRIPTO-GCG-GDF15 and others
Organism: Homo sapiens
Complex Portal accession: CPX-25224

Components:
- HTRA2 (Serine protease HTRA2, mitochondrial, UniProt O43464)
- HBP1 (HMG box-containing protein 1, UniProt O60381)
- GCG (Pro-glucagon, UniProt P01275)
- SKI (Ski oncogene, UniProt P12755)
- CRIPTO (Protein Cripto, UniProt P13385)
- YPEL5 (Protein yippee-like 5, UniProt P62699)
- MYSM1 (Deubiquitinase MYSM1, UniProt Q5VVJ2)
- RANBP10 (Ran-binding protein 10, UniProt Q6VN20)
- MAEA (E3 ubiquitin-protein transferase MAEA, UniProt Q7L5Y9)
- ARMC8 (Armadillo repeat-containing protein 8, UniProt Q8IUR7)
- GID4 (Glucose-induced degradation protein 4 homolog, UniProt Q8IVV7)
- ZMYND19 (Zinc finger MYND domain-containing protein 19, UniProt Q96E35)
- RMND5B (E3 ubiquitin-protein transferase RMND5B, UniProt Q96G75)
- SFRP2 (Secreted frizzled-related protein 2, UniProt Q96HF1)
- RANBP9 (Ran-binding protein 9, UniProt Q96S59)
- GDF15 (Growth/differentiation factor 15, UniProt Q99988)
- WNT10A (Protein Wnt-10a, UniProt Q9GZT5)
- WDR26 (WD repeat-containing protein 26, UniProt Q9H7D7)
- RMND5A (E3 ubiquitin-protein transferase RMND5A, UniProt Q9H871)
- SPON1 (Spondin-1, UniProt Q9HCB6)
- GID8 (Glucose-induced degradation protein 8 homolog, UniProt Q9NWU2)
- TCEAL9 (Transcription elongation factor A protein-like 9, UniProt Q9UHQ7)
- MKLN1 (Muskelin, UniProt Q9UL63)
- PRG3 (Proteoglycan 3, UniProt Q9Y2Y8)
- INSL6 (Insulin-like peptide INSL6, UniProt Q9Y581)

hu.MAP: huMAP3_09818.1
Evidence: machine learning method evidence used in automatic assertion (ECO:0008004)